MapMan bin: Coenzyme metabolism > coenzyme A biosynthesis > phosphopantothenoylcysteine synthetase
Species: Cardamine hirsuta
Database: MapMan bin assignment (PLAZA 5.0)
Identifier: 7.4.3
Parent bin: Coenzyme metabolism > coenzyme A biosynthesis

Genes assigned to this bin (1):
- CARHR012640
